Organism: Lodderomyces metapsilosis. Proteins placed by automatic annotation (unreviewed entries).

Sub-pathway: protoheme from protoporphyrin-IX
Step 1 of 1: protoporphyrin ferrochelatase (EC 4.98.1.1). Genes: I9W82_002956 (A0A8H7ZFH3)
  heme b + 2 H(+) = protoporphyrin IX + Fe(2+) [RHEA:22584]

Pathway: protoheme biosynthesis (porphyrin-containing compound metabolism) in Lodderomyces metapsilosis.
